One subsystem of EMBL GEMs Ventosimonas gracilis CV58, a genome-scale metabolic model of Ventosimonas gracilis CV58: 42 reactions and 30 genes.
The model file names no subsystems; reactions are grouped by the subsystem or pathway that their identifiers have in BiGG, VMH, KEGG or MetaCyc, so a group may be only a fragment of its pathway.

reaction | equation | compartment | EC | gene rule | PMID
2 Phosphoglycolate transport inout via proton symport | H+ [extracellular space] + 2-Phosphoglycolate [extracellular space] <=> 2-Phosphoglycolate [cytosol] + H+ [cytosol] | several | - | - | -
Adenosine transport in via proton symport | Adenosine [extracellular space] + H+ [extracellular space] => Adenosine [cytosol] + H+ [cytosol] | several | - | WP_068390765.1 | -
L asparagine reversible transport via proton symport | L-Asparagine [extracellular space] + H+ [extracellular space] <=> L-Asparagine [cytosol] + H+ [cytosol] | several | - | - | -
Beta Alanine transport in via proton symport | Beta-Alanine [extracellular space] + H+ [extracellular space] => Beta-Alanine [cytosol] + H+ [cytosol] | several | - | WP_068389044.1 | -
Citrate transport in via Ni complex | Citrate [extracellular space] + H+ [extracellular space] + Nickel [extracellular space] => Citrate [cytosol] + H+ [cytosol] + Nickel [cytosol] | several | - | - | -
Cytosine transport in via proton symport | Cytosine [extracellular space] + H+ [extracellular space] => Cytosine [cytosol] + H+ [cytosol] | several | - | WP_068390765.1 | -
Iron (II) transport via ABC system | ATP [cytosol] + H2O [cytosol] + Fe2+ [extracellular space] => ADP [cytosol] + Fe2+ [cytosol] + H+ [cytosol] + Phosphate [cytosol] | several | - | WP_068387713.1 or (WP_068389307.1 and WP_068392486.1) | -
Iron (III) transport via ABC system | ATP [cytosol] + H2O [cytosol] + Fe3+ [extracellular space] => ADP [cytosol] + Fe3+ [cytosol] + H+ [cytosol] + Phosphate [cytosol] | several | 3.6.3.30 | WP_068389307.1 and WP_068392486.1 | -
D-fructose transport via PEP:Pyr PTS | Phosphoenolpyruvate [cytosol] + D-Fructose [extracellular space] => D-Fructose 1-phosphate [cytosol] + Pyruvate [cytosol] | several | - | WP_068390915.1 | -
Glucose 1 phosphate transport via phosphate antiport | 2 Phosphate [cytosol] + D-Glucose 1-phosphate [extracellular space] => D-Glucose 1-phosphate [cytosol] + 2 Phosphate [extracellular space] | several | - | - | -
D-glucuronate transport via proton symport, reversible | D-Glucuronate [extracellular space] + H+ [extracellular space] <=> D-Glucuronate [cytosol] + H+ [cytosol] | several | - | - | -
L-glutamine transport via ABC system | ATP [cytosol] + H2O [cytosol] + L-Glutamine [extracellular space] => ADP [cytosol] + L-Glutamine [cytosol] + H+ [cytosol] + Phosphate [cytosol] | several | 3.6.3.21 | WP_068386517.1 and WP_068386520.1 and WP_068386523.1 | -
L-glutamate transport via ABC system | ATP [cytosol] + H2O [cytosol] + L-Glutamate [extracellular space] => ADP [cytosol] + L-Glutamate [cytosol] + H+ [cytosol] + Phosphate [cytosol] | several | 3.6.3.21 | WP_068386523.1 and WP_068393233.1 | -
Glycerol 3 phosphate transport in via proton symport | Glycerol 3-phosphate [extracellular space] + H+ [extracellular space] => Glycerol 3-phosphate [cytosol] + H+ [cytosol] | several | - | WP_068387981.1 | -
Glycine betaine transport via ABC system | ATP [cytosol] + H2O [cytosol] + Glycine betaine [extracellular space] => ADP [cytosol] + Glycine betaine [cytosol] + H+ [cytosol] + Phosphate [cytosol] | several | - | WP_068390464.1 and WP_068392032.1 and WP_068392037.1 | -
Glycine betaine transport via proton symport, reversible | Glycine betaine [extracellular space] + H+ [extracellular space] <=> Glycine betaine [cytosol] + H+ [cytosol] | several | - | WP_068387387.1 | -
Hexadecanoate transport via proton symport | H+ [periplasm] + Hexadecanoate (n-C16:0) [periplasm] => H+ [cytosol] + Hexadecanoate (n-C16:0) [cytosol] | several | - | WP_068386346.1 | -
Hexanesulfonate transport via ABC system | ATP [cytosol] + H2O [cytosol] + Hexanesulfonate [extracellular space] => ADP [cytosol] + H+ [cytosol] + Phosphate [cytosol] + Hexanesulfonate [cytosol] | several | - | - | -
L histidine reversible transport via proton symport | H+ [extracellular space] + L-Histidine [extracellular space] <=> H+ [cytosol] + L-Histidine [cytosol] | several | - | WP_068389044.1 | -
Ydroxyphenylacetate transport in via proton symporter | H+ [extracellular space] + 4-Hydroxyphenylacetate [extracellular space] <=> H+ [cytosol] + 4-Hydroxyphenylacetate [cytosol] | several | - | - | -
Inosine transport in via proton symport | H+ [extracellular space] + Inosine [extracellular space] => H+ [cytosol] + Inosine [cytosol] | several | - | WP_068390765.1 | -
Inositol transport in via proton symport | H+ [extracellular space] + Myo-Inositol [extracellular space] <=> H+ [cytosol] + Myo-Inositol [cytosol] | several | - | - | -
L lysine transport out via proton antiport reversible | L-Lysine [cytosol] + H+ [extracellular space] => H+ [cytosol] + L-Lysine [extracellular space] | several | - | WP_068390288.1 | -
MAN6P transport inout via proton symport | H+ [extracellular space] + D-Mannose 6-phosphate [extracellular space] <=> H+ [cytosol] + D-Mannose 6-phosphate [cytosol] | several | - | - | -
D-mannose transport via PEP:Pyr PTS | Phosphoenolpyruvate [cytosol] + D-Mannose [extracellular space] => D-Mannose 6-phosphate [cytosol] + Pyruvate [cytosol] | several | - | WP_068390915.1 | -
L-methionine transport via ABC system | ATP [cytosol] + H2O [cytosol] + L-Methionine [extracellular space] => ADP [cytosol] + H+ [cytosol] + L-Methionine [cytosol] + Phosphate [cytosol] | several | - | WP_068387006.1 and WP_068387008.1 and WP_068387011.1 | -
O-antigen unit (O5) translocase | H+ [periplasm] + Undecaprenyl diphosphate galactose-rhamnose-mannose-abequose-acetyl [cytosol] => H+ [cytosol] + Undecaprenyl diphosphate galactose-rhamnose-mannose-abequose-acetyl [periplasm] | several | - | - | -
O-antigen unit (O5) translocase | Undecaprenyl diphosphate galactose-rhamnose-mannose-abequose-acetyl [periplasm] => Undecaprenyl diphosphate galactose-rhamnose-mannose-abequose-acetyl [extracellular space] | several | - | - | -
Octadecanoate transport via proton symport | H+ [periplasm] + Octadecanoate (n-C18:0) [periplasm] => H+ [cytosol] + Octadecanoate (n-C18:0) [cytosol] | several | - | WP_068391162.1 | -
Octadecenoate transport via proton symport | H+ [periplasm] + Octadecenoate (n-C18:1) [periplasm] => H+ [cytosol] + Octadecenoate (n-C18:1) [cytosol] | several | - | WP_068391162.1 | -
L phenylalanine reversible transport via proton symport | H+ [extracellular space] + L-Phenylalanine [extracellular space] <=> H+ [cytosol] + L-Phenylalanine [cytosol] | several | - | WP_068389044.1 | -
L-proline transport via ABC system | ATP [cytosol] + H2O [cytosol] + L-Proline [extracellular space] => ADP [cytosol] + H+ [cytosol] + Phosphate [cytosol] + L-Proline [cytosol] | several | - | (WP_068390264.1 and WP_068390267.1 and WP_068390270.1) or (WP_068390464.1 and WP_068392032.1 and WP_068392037.1) | -
Putrescine transport via ABC system | ATP [cytosol] + H2O [cytosol] + Putrescine [extracellular space] => ADP [cytosol] + H+ [cytosol] + Phosphate [cytosol] + Putrescine [cytosol] | several | 3.6.3.31 | WP_068387382.1 and WP_068389564.1 and WP_068389567.1 and WP_068389570.1 | -
Sulfate transport in via proton symport | H+ [extracellular space] + Sulfate [extracellular space] => H+ [cytosol] + Sulfate [cytosol] | several | - | WP_068386215.1 | -
Spermidine transport via ABC system | ATP [cytosol] + H2O [cytosol] + Spermidine [extracellular space] => ADP [cytosol] + H+ [cytosol] + Phosphate [cytosol] + Spermidine [cytosol] | several | 3.6.3.31 | WP_068387382.1 and WP_068389564.1 and WP_068389567.1 and WP_068389570.1 | -
Sulfur diffusion | Sulfur [extracellular space] <=> Sulfur [cytosol] | several | - | none (spontaneous) | -
Thymine transport inout via proton symport | H+ [extracellular space] + Thymine [extracellular space] <=> H+ [cytosol] + Thymine [cytosol] | several | - | - | -
Trehalose transport via PEP:Pyr PTS | Phosphoenolpyruvate [cytosol] + Trehalose [extracellular space] => Pyruvate [cytosol] + Alpha,alpha'-Trehalose 6-phosphate [cytosol] | several | 2.7.1.69 | - | -
L tryptophan reversible transport via proton symport | H+ [extracellular space] + L-Tryptophan [extracellular space] <=> H+ [cytosol] + L-Tryptophan [cytosol] | several | - | WP_068389044.1 | -
L tyrosine reversible transport via proton symport | H+ [extracellular space] + L-Tyrosine [extracellular space] <=> H+ [cytosol] + L-Tyrosine [cytosol] | several | - | WP_068389044.1 | -
Copper transport via ABC system | ATP [cytosol] + H2O [cytosol] + Cu2+ [extracellular space] => ADP [cytosol] + Cu2+ [cytosol] + H+ [cytosol] + Phosphate [cytosol] | several | 3.6.3.4 | - | -
Copper export via ATPase | ATP [cytosol] + Cu2+ [cytosol] + H2O [cytosol] => ADP [cytosol] + H+ [cytosol] + Phosphate [cytosol] + Cu2+ [extracellular space] | several | 3.6.3.4 | WP_068386855.1 | -

Subsystem: Transport